CDP-diacylglycerol biosynthesis in Serinibacter arcticus

Class: Phospholipid metabolism. Proteins placed by automatic annotation (unreviewed entries).

Sub-pathway: CDP-diacylglycerol from sn-glycerol 3-phosphate
Step 3 of 3: phosphatidate cytidylyltransferase (EC 2.7.7.41). Genes: C8046_04755 (A0A2U1ZZF1), SERN_0123 (A0A4Z1E914)
  a 1,2-diacyl-sn-glycero-3-phosphate + CTP + H(+) = a CDP-1,2-diacyl-sn-glycerol + diphosphate [RHEA:16229]
